A KEGG organism pathway
Organism: Lutimonas zeaxanthinifaciens (Prokaryotes > Bacteria > Bacteroidota > Lutimonas)
Derived from the reference map by orthology, which does not show that the pathway is active here.

[Reaction sequence 1 (genes listed for only part of it)]
1. GTP => 2,5-Diamino-6-(5-phospho-D-ribosylamino)pyrimidin-4(3H)-one. GTP + 4 H2O <=> Formate + 2,5-Diamino-6-(5-phospho-D-ribosylamino)pyrimidin-4(3H)-one + 2 Orthophosphate (R00425, EC 3.5.4.25). Catalysed by 3,4-dihydroxy 2-butanone 4-phosphate synthase / GTP cyclohydrolase II: ribB (QZH61_04500).
2. 2,5-Diamino-6-(5-phospho-D-ribosylamino)pyrimidin-4(3H)-one => 5-Amino-6-(5'-phosphoribosylamino)uracil. 2,5-Diamino-6-(5-phospho-D-ribosylamino)pyrimidin-4(3H)-one + H2O <=> 5-Amino-6-(5'-phosphoribosylamino)uracil + Ammonia (R03459, EC 3.5.4.26). Catalysed by diaminohydroxyphosphoribosylaminopyrimidine deaminase / 5-amino-6-(5-phosphoribosylamino)uracil reductase: ribD (QZH61_10630).
3. 5-Amino-6-(5'-phosphoribosylamino)uracil => 5-Amino-6-(5'-phospho-D-ribitylamino)uracil. 5-Amino-6-(5'-phospho-D-ribitylamino)uracil + NADP+ <=> 5-Amino-6-(5'-phosphoribosylamino)uracil + NADPH + H+ (R03458, EC 1.1.1.193). Catalysed by diaminohydroxyphosphoribosylaminopyrimidine deaminase / 5-amino-6-(5-phosphoribosylamino)uracil reductase: ribD.
4. 5-Amino-6-(5'-phospho-D-ribitylamino)uracil => 5-Amino-6-(1-D-ribitylamino)uracil. Reaction R07280. No gene is listed for this step.
5. New starting compound: D-Ribulose 5-phosphate => L-3,4-Dihydroxybutan-2-one 4-phosphate. D-Ribulose 5-phosphate <=> L-3,4-Dihydroxybutan-2-one 4-phosphate + Formate (R07281, EC 4.1.99.12). Catalysed by 3,4-dihydroxy 2-butanone 4-phosphate synthase / GTP cyclohydrolase II: ribB.
6. 5-Amino-6-(1-D-ribitylamino)uracil + L-3,4-Dihydroxybutan-2-one 4-phosphate => 6,7-Dimethyl-8-(D-ribityl)lumazine. 5-Amino-6-(1-D-ribitylamino)uracil + L-3,4-Dihydroxybutan-2-one 4-phosphate <=> 6,7-Dimethyl-8-(D-ribityl)lumazine + 2 H2O + Orthophosphate (R04457, EC 2.5.1.78). Catalysed by 6,7-dimethyl-8-ribityllumazine synthase: ribH (QZH61_09375).
7. 6,7-Dimethyl-8-(D-ribityl)lumazine => Riboflavin. 2 6,7-Dimethyl-8-(D-ribityl)lumazine <=> Riboflavin + 5-Amino-6-(1-D-ribitylamino)uracil (R00066, EC 2.5.1.9). Catalysed by riboflavin synthase: QZH61_14495.
8. Riboflavin => FMN. ATP + Riboflavin <=> ADP + FMN (R00549, EC 2.7.1.26). Catalysed by riboflavin kinase / FMN adenylyltransferase: QZH61_13025.
9. FMN => FAD. ATP + FMN <=> Diphosphate + FAD (R00161, EC 2.7.7.2). Catalysed by riboflavin kinase / FMN adenylyltransferase: QZH61_13025.

This pathway is Riboflavin metabolism - Lutimonas zeaxanthinifaciens.
KEGG pathway luy00740
Class: Metabolism > Metabolism of cofactors and vitamins
